Beta-alanine biosynthesis in Nycticryphes semicollaris

Class: Amino-acid biosynthesis. Proteins placed by automatic annotation (unreviewed entries).

Member: dihydropyrimidine dehydrogenase (NADP(+)) (EC 1.3.1.2). Genes: Dpyd (NYCSEM_R04208, A0A7L1H9G4)
  5,6-dihydrothymine + NADP(+) = thymine + NADPH + H(+) [RHEA:58284]
  5,6-dihydrouracil + NADP(+) = uracil + NADPH + H(+) [RHEA:18093]
